carbon tetrachloride degradation II in Paragemmobacter aquarius
Subsystem of Gemmobacter-aquarius (paromita98/RECONSTRUCTION-OF-GENOME-SCALE-METABOLIC-MODEL), a genome-scale metabolic model of Paragemmobacter aquarius. It holds 3 reactions and 1 gene.

1. Formate:NADP+ oxidoreductase, EC 1.17.1.10
   NADP + Formate → CO2 + NADPH  (cytosol)
   Genes: NZ_CP028918_1_45478_48213

2. carbon monoxide dehydrogenase/acetyl-CoA synthase (CODH/ACS), EC 1.2.7.4
   H+ + Acetyl-CoA + H4MPT → CoA + CO + 5-Methyl-H4MPT  (cytosol)

3. carbon-monoxide,water:ferredoxin oxidoreductase, EC 1.2.7.4
   H2O + 2 Oxidizedferredoxin + CO ⇌ 3 H+ + CO2 + 2 Reducedferredoxin  (cytosol)